Selenocysteinyl-tRNA(Sec) biosynthesis in Dothistroma septosporum NZE10

Class: Aminoacyl-tRNA biosynthesis. Proteins placed by automatic annotation (unreviewed entries).

Other members. Genes: DOTSEDRAFT_72722 (M2Y5A9), DOTSEDRAFT_78508 (N1PT59)
